A KEGG organism pathway
Organism: Sinorhizobium numidicum (Prokaryotes > Bacteria > Alphaproteobacteria > Sinorhizobium)
Genes are placed on KEGG's reference pathway by orthology. The organism may not use every step.

[Reaction sequence 1]
Step 1: Uroporphyrinogen III => Precorrin 2. 2 S-Adenosyl-L-methionine + Uroporphyrinogen III <=> 2 S-Adenosyl-L-homocysteine + Precorrin 2 (R03194, EC 2.1.1.107). Catalysed by uroporphyrin-III C-methyltransferase / precorrin-2 dehydrogenase / sirohydrochlorin ferrochelatase: cysG (PYH37_003717), PYH37_001121; uroporphyrin-III C-methyltransferase: cobA (PYH37_004339).
Step 2: Precorrin 2 => Precorrin 3A. S-Adenosyl-L-methionine + Precorrin 2 <=> S-Adenosyl-L-homocysteine + Precorrin 3A + H+ (R03948, EC 2.1.1.130). Catalysed by precorrin-2/cobalt-factor-2 C20-methyltransferase: PYH37_005476.
Step 3: Precorrin 3A => Precorrin 3B. Precorrin 3A + Oxygen + NADH + H+ <=> Precorrin 3B + NAD+ + H2O (R05217, EC 1.14.13.83). Catalysed by precorrin-3B synthase: cobG (PYH37_005478).
Step 4: Precorrin 3B => Precorrin 4. S-Adenosyl-L-methionine + Precorrin 3B <=> S-Adenosyl-L-homocysteine + Precorrin 4 (R05180, EC 2.1.1.131). Catalysed by precorrin-3B C17-methyltransferase / cobalt-factor III methyltransferase: PYH37_005475.
Step 5: Precorrin 4 => Precorrin 5. S-Adenosyl-L-methionine + Precorrin 4 <=> S-Adenosyl-L-homocysteine + Precorrin 5 (R05181, EC 2.1.1.133). Catalysed by precorrin-4/cobalt-precorrin-4 C11-methyltransferase: cobM (PYH37_005472).
Step 6: Precorrin 5 => Precorrin 6X. Precorrin 6X + Acetate + S-Adenosyl-L-homocysteine <=> Precorrin 5 + S-Adenosyl-L-methionine + H2O (R05219, EC 2.1.1.152). Catalysed by precorrin-6A synthase: cobF (PYH37_005479).
Step 7: Precorrin 6X => Precorrin 6Y. Precorrin 6Y + NADP+ <=> Precorrin 6X + NADPH + H+ (R05150, EC 1.3.1.54). Catalysed by precorrin-6A/cobalt-precorrin-6A reductase: PYH37_005474.
Step 8: Precorrin 6Y => Precorrin 8X. 2 S-Adenosyl-L-methionine + Precorrin 6Y <=> 2 S-Adenosyl-L-homocysteine + Precorrin 8X + CO2 (R05149, EC 2.1.1.132). Catalysed by precorrin-6B C5,15-methyltransferase / cobalt-precorrin-6B C5,C15-methyltransferase: cbiE (PYH37_005473).
Step 9: Precorrin 8X <=> Hydrogenobyrinate (R05177, EC 5.4.99.61). Catalysed by precorrin-8X/cobalt-precorrin-8 methylmutase: PYH37_005477.
Step 10: Hydrogenobyrinate => Hydrogenobyrinate a,c diamide. Hydrogenobyrinate + 2 L-Glutamine + 2 ATP + 2 H2O <=> Hydrogenobyrinate a,c diamide + 2 Orthophosphate + 2 L-Glutamate + 2 ADP (R05224, EC 6.3.5.9). Catalysed by cobyrinic acid a,c-diamide synthase: PYH37_004338.
Step 11: Hydrogenobyrinate a,c diamide => Cob(II)yrinate a,c diamide. Hydrogenobyrinate a,c diamide + Cobalt ion + ATP + H2O <=> Cob(II)yrinate a,c diamide + Orthophosphate + ADP + H+ (R05227, EC 6.6.1.2). Catalysed by cobaltochelatase CobN: cobN (PYH37_004343); cobaltochelatase CobS: cobS (PYH37_005174); cobaltochelatase CobT: cobT (PYH37_005173).

[Reaction sequence 2 (genes listed for only part of it)]
Step 1: Uroporphyrinogen III => Precorrin 2. Reaction R03194 (cysG, PYH37_001121, cobA), as in step 1 of reaction sequence 1.
Step 2: Precorrin 2 => Sirohydrochlorin. Precorrin 2 + NAD+ <=> Sirohydrochlorin + NADH + H+ (R03947, EC 1.3.1.76). Catalysed by uroporphyrin-III C-methyltransferase / precorrin-2 dehydrogenase / sirohydrochlorin ferrochelatase: cysG, PYH37_001121.
Step 3: Sirohydrochlorin => Cobalt-sirohydrochlorin. Reaction R05807. No gene is listed for this step.
Step 4: Cobalt-sirohydrochlorin => Cobalt-factor III. Cobalt-sirohydrochlorin + S-Adenosyl-L-methionine <=> Cobalt-factor III + S-Adenosyl-L-homocysteine (R05808, EC 2.1.1.151). Catalysed by precorrin-2/cobalt-factor-2 C20-methyltransferase: PYH37_005476.
Step 5: Cobalt-factor III => Cobalt-precorrin 4. S-Adenosyl-L-methionine + Cobalt-factor III + Reduced acceptor <=> S-Adenosyl-L-homocysteine + Cobalt-precorrin 4 + Acceptor (R11580, EC 2.1.1.272). Catalysed by precorrin-3B C17-methyltransferase / cobalt-factor III methyltransferase: PYH37_005475.
Step 6: Cobalt-precorrin 4 => Cobalt-precorrin 5A. Cobalt-precorrin 4 + S-Adenosyl-L-methionine <=> Cobalt-precorrin 5A + S-Adenosyl-L-homocysteine (R05810, EC 2.1.1.271). Catalysed by precorrin-4/cobalt-precorrin-4 C11-methyltransferase: cobM.
Step 7: Cobalt-precorrin 5A => Cobalt-precorrin 5B. Cobalt-precorrin 5A + H2O <=> Cobalt-precorrin 5B + Acetaldehyde (R07772, EC 3.7.1.12). Catalysed by cobalt-precorrin 5A hydrolase: PYH37_004340.
Step 8: Cobalt-precorrin 5B => Cobalt-precorrin 6. Reaction R07773. No gene is listed for this step.
Step 9: Cobalt-precorrin 6 => Cobalt-dihydro-precorrin 6. Cobalt-precorrin 6 + NADH + H+ <=> Cobalt-dihydro-precorrin 6 + NAD+ (R05812, EC 1.3.1.106). Catalysed by precorrin-6A/cobalt-precorrin-6A reductase: PYH37_005474.
Step 10: Cobalt-dihydro-precorrin 6 => Cobalt-precorrin 7. Cobalt-dihydro-precorrin 6 + S-Adenosyl-L-methionine <=> Cobalt-precorrin 7 + S-Adenosyl-L-homocysteine + CO2 (R07774, EC 2.1.1.196). Catalysed by precorrin-6B C5,15-methyltransferase / cobalt-precorrin-6B C5,C15-methyltransferase: cbiE.
Step 11: Cobalt-precorrin 7 => Cobalt-precorrin 8. Cobalt-precorrin 7 + S-Adenosyl-L-methionine <=> Cobalt-precorrin 8 + S-Adenosyl-L-homocysteine (R07775, EC 2.1.1.289). Catalysed by precorrin-6B C5,15-methyltransferase / cobalt-precorrin-6B C5,C15-methyltransferase: cbiE.
Step 12: Cobalt-precorrin 8 <=> Cobyrinate (R05814, EC 5.4.99.60). Catalysed by precorrin-8X/cobalt-precorrin-8 methylmutase: PYH37_005477.
Step 13: Cobyrinate => Cob(II)yrinate a,c diamide. Cobyrinate + 2 L-Glutamine + 2 ATP + 2 H2O <=> Cob(II)yrinate a,c diamide + 2 L-Glutamate + 2 ADP + 2 Orthophosphate (R05815, EC 6.3.5.11). Catalysed by cobyrinic acid a,c-diamide synthase: PYH37_004338.

[Reaction sequence 3 (genes listed for only part of it)]
Step 1: L-Glutamate => L-Glutamyl-tRNA(Glu). tRNA(Glu) + L-Glutamate + ATP <=> L-Glutamyl-tRNA(Glu) + Diphosphate + AMP (R05578, EC 6.1.1.17). Catalysed by glutamyl-tRNA synthetase: gltX (PYH37_005458).
Step 2: L-Glutamyl-tRNA(Glu) => (S)-4-Amino-5-oxopentanoate. Reaction R04109. No gene is listed for this step.
Step 3: (S)-4-Amino-5-oxopentanoate => 5-Aminolevulinate. Reaction R02272. No gene is listed for this step.
Step 4: 5-Aminolevulinate => Porphobilinogen. 2 5-Aminolevulinate <=> Porphobilinogen + 2 H2O (R00036, EC 4.2.1.24). Catalysed by porphobilinogen synthase: hemB (PYH37_003441).
Step 5: Porphobilinogen => Hydroxymethylbilane. 4 Porphobilinogen + H2O <=> Hydroxymethylbilane + 4 Ammonia (R00084, EC 2.5.1.61). Catalysed by hydroxymethylbilane synthase: hemC (PYH37_005617).
Step 6: Hydroxymethylbilane => Uroporphyrinogen III. Hydroxymethylbilane <=> Uroporphyrinogen III + H2O (R03165, EC 4.2.1.75). Catalysed by uroporphyrinogen-III synthase: PYH37_005618.
Step 7: Uroporphyrinogen III => Coproporphyrinogen III. Uroporphyrinogen III <=> Coproporphyrinogen III + 4 CO2 (R03197, EC 4.1.1.37). Catalysed by uroporphyrinogen decarboxylase: hemE (PYH37_005810).
Step 8: Coproporphyrinogen III => Protoporphyrinogen IX. Coproporphyrinogen III + Oxygen <=> Protoporphyrinogen IX + 2 CO2 + 2 H2O (R03220, EC 1.3.3.3). Catalysed by coproporphyrinogen III oxidase: hemF (PYH37_004210). Alternatively: Coproporphyrinogen III + 2 S-Adenosyl-L-methionine <=> Protoporphyrinogen IX + 2 CO2 + 2 L-Methionine + 2 5'-Deoxyadenosine (R06895, EC 1.3.98.3). Catalysed by oxygen-independent coproporphyrinogen III oxidase: hemN (PYH37_006236), hemN (PYH37_006237).
Step 9: Protoporphyrinogen IX => Protoporphyrin. Protoporphyrinogen IX + 3 Acceptor <=> Protoporphyrin + 3 Reduced acceptor (R12605, EC 1.3.99.-). Catalysed by protoporphyrinogen IX oxidase: hemJ (PYH37_005809).
Step 10: Protoporphyrin => Heme. Protoporphyrin + Fe2+ <=> Heme + 2 H+ (R00310, EC 4.98.1.1). Catalysed by protoporphyrin/coproporphyrin ferrochelatase: hemH (PYH37_005361).

[Reaction sequence 4 (genes listed for only part of it)]
Step 1: Cob(II)yrinate a,c diamide => Adenosyl cobyrinate a,c diamide. 2 ATP + 2 Cob(II)yrinate a,c diamide + [Reduced NADPH---hemoprotein reductase] <=> 2 Triphosphate + 2 Adenosyl cobyrinate a,c diamide + [Oxidized NADPH---hemoprotein reductase] (R12184, EC 2.5.1.17). Catalysed by cob(I)alamin adenosyltransferase: PYH37_005140; cob(I)alamin adenosyltransferase: cobO (PYH37_004342).
Step 2: Adenosyl cobyrinate a,c diamide => Adenosyl cobyrinate hexaamide. Adenosyl cobyrinate a,c diamide + 4 L-Glutamine + 4 ATP + 4 H2O <=> Adenosyl cobyrinate hexaamide + 4 L-Glutamate + 4 Orthophosphate + 4 ADP (R05225, EC 6.3.5.10). Catalysed by adenosylcobyric acid synthase: PYH37_004350.
Step 3: Adenosyl cobyrinate hexaamide => Adenosyl cobinamide. ATP + Adenosyl cobyrinate hexaamide + (R)-1-Aminopropan-2-ol <=> ADP + Orthophosphate + Adenosyl cobinamide (R07302, EC 6.3.1.10). Catalysed by cobalamin biosynthesis protein CobC: cobD (PYH37_004337); adenosylcobinamide-phosphate synthase: cbiB (PYH37_004336).
Step 4: Adenosyl cobinamide => Adenosyl cobinamide phosphate. Adenosyl cobinamide + ATP <=> Adenosyl cobinamide phosphate + ADP (R05221, EC 2.7.1.156). Catalysed by adenosylcobinamide kinase / adenosylcobinamide-phosphate guanylyltransferase: cobU (PYH37_004345). Alternatively: Adenosyl cobinamide + GTP <=> Adenosyl cobinamide phosphate + GDP (R06558, EC 2.7.1.156). Catalysed by adenosylcobinamide kinase / adenosylcobinamide-phosphate guanylyltransferase: cobU.
* Alternative to steps 3-4: Adenosyl cobyrinate hexaamide => Adenosyl cobinamide phosphate. Adenosyl cobyrinate hexaamide + D-1-Aminopropan-2-ol O-phosphate + ATP <=> Adenosyl cobinamide phosphate + ADP + Orthophosphate (R06529, EC 6.3.1.10). Catalysed by cobalamin biosynthesis protein CobC: cobD; adenosylcobinamide-phosphate synthase: cbiB.
Step 5: Adenosyl cobinamide phosphate => Adenosine-GDP-cobinamide. Adenosyl cobinamide phosphate + GTP <=> Adenosine-GDP-cobinamide + Diphosphate (R05222, EC 2.7.7.62). Catalysed by adenosylcobinamide kinase / adenosylcobinamide-phosphate guanylyltransferase: cobU.
Step 6: New starting compound: Dimethylbenzimidazole => N1-(5-Phospho-alpha-D-ribosyl)-5,6-dimethylbenzimidazole. Nicotinate D-ribonucleotide + Dimethylbenzimidazole <=> Nicotinate + N1-(5-Phospho-alpha-D-ribosyl)-5,6-dimethylbenzimidazole + H+ (R04148, EC 2.4.2.21). Catalysed by nicotinate-nucleotide--dimethylbenzimidazole phosphoribosyltransferase: cobT (PYH37_004268).
Step 7: N1-(5-Phospho-alpha-D-ribosyl)-5,6-dimethylbenzimidazole => alpha-Ribazole. Reaction R04594. No gene is listed for this step.
Step 8: Adenosine-GDP-cobinamide + alpha-Ribazole => Cobamide coenzyme. Cobamide coenzyme + GMP <=> Adenosine-GDP-cobinamide + alpha-Ribazole (R05223, EC 2.7.8.26). Catalysed by adenosylcobinamide-GDP ribazoletransferase: PYH37_004269.

[Further reactions]
* Coproporphyrin III => Fe-coproporphyrin III. Fe-coproporphyrin III + 2 H+ <=> Coproporphyrin III + Fe2+ (R11329, EC 4.99.1.9). Catalysed by protoporphyrin/coproporphyrin ferrochelatase: hemH.
* Glycine => 5-Aminolevulinate. Succinyl-CoA + Glycine <=> 5-Aminolevulinate + CoA + CO2 (R00830, EC 2.3.1.37). Catalysed by 5-aminolevulinate synthase: hemA (PYH37_005541), hemA (PYH37_000531).
* Sirohydrochlorin => Siroheme. Siroheme + 2 H+ <=> Fe2+ + Sirohydrochlorin (R02864, EC 4.99.1.4). Catalysed by uroporphyrin-III C-methyltransferase / precorrin-2 dehydrogenase / sirohydrochlorin ferrochelatase: cysG, PYH37_001121.
* Cob(II)yrinate a,c diamide => Cob(I)yrinate a,c diamide. 2 Cob(II)yrinate a,c diamide + Reduced FMN <=> 2 Cob(I)yrinate a,c diamide + FMN + 2 H+ (R05218, EC 1.16.8.-). Catalysed by cob(II)yrinic acid a,c-diamide reductase: PYH37_004144.
* Cob(I)yrinate a,c diamide => Adenosyl cobyrinate a,c diamide. Cob(I)yrinate a,c diamide + ATP <=> Adenosyl cobyrinate a,c diamide + Triphosphate (R05220, EC 2.5.1.17). Catalysed by cob(I)alamin adenosyltransferase: PYH37_005140; cob(I)alamin adenosyltransferase: cobO.
* Uroporphyrinogen I => Coproporphyrinogen I. Uroporphyrinogen I <=> Coproporphyrinogen I + 4 CO2 (R04972, EC 4.1.1.37). Catalysed by uroporphyrinogen decarboxylase: hemE.
* Fe2+ => Fe3+. Oxygen + 4 Fe2+ + 4 H+ <=> 4 Fe3+ + 2 H2O (R00078, EC 1.16.3.1). Catalysed by bacterioferritin: bfr (PYH37_005652).
* Heme => Heme O. Heme + H2O + trans,trans-Farnesyl diphosphate <=> Heme O + Diphosphate (R07411, EC 2.5.1.141). Catalysed by heme o synthase: PYH37_003119.
* Heme O => Heme A. Heme O + H2O + 2 Acceptor <=> Heme A + 2 Reduced acceptor (R07412, EC 1.17.99.9). Catalysed by heme a synthase: PYH37_003476.
* Heme => Biliverdin-IX-delta + Fe2+. Heme + 3 Reduced acceptor + 3 Oxygen <=> Biliverdin-IX-delta + CO + Fe2+ + 3 Acceptor + 3 H2O (R11816, EC 1.14.99.58). Catalysed by heme oxygenase (biliverdin-IX-beta and delta-forming): PYH37_004880.
* Heme => Biliverdin-IX-beta + Fe2+. Heme + 3 Reduced acceptor + 3 Oxygen <=> Biliverdin-IX-beta + CO + Fe2+ + 3 Acceptor + 3 H2O (R11817, EC 1.14.99.58). Catalysed by heme oxygenase (biliverdin-IX-beta and delta-forming): PYH37_004880.
* Cob(I)alamin => Cobamide coenzyme. ATP + Cob(I)alamin <=> Triphosphate + Cobamide coenzyme (R01492, EC 2.5.1.17). Catalysed by cob(I)alamin adenosyltransferase: PYH37_005140; cob(I)alamin adenosyltransferase: cobO.
* Cobinamide => Adenosyl cobinamide. ATP + Cobinamide <=> Triphosphate + Adenosyl cobinamide (R07268, EC 2.5.1.17). Catalysed by cob(I)alamin adenosyltransferase: PYH37_005140; cob(I)alamin adenosyltransferase: cobO.

[Compounds on the reference map, across all species]
L-Glutamate; Heme; Glycine; L-Threonine; Cobamide coenzyme; 5-Aminolevulinate; Bilirubin; Biliverdin; Cytochrome c; Cob(II)alamin; Siroheme; Cob(I)alamin; Porphobilinogen; Aquacob(III)alamin; Hydroxymethylbilane; Uroporphyrinogen III; Protoporphyrinogen IX; Hemoglobin; Chlorophyllide; Protoporphyrin; Precorrin 2; Uroporphyrin III; 4,5-Dioxopentanoate; Cyanocobalamin; Protochlorophyllide; L-Glutamyl-tRNA(Glu); Transferrin[Fe(II)]2; Dimethylbenzimidazole; Transferrin[Fe(III)]2; (R)-1-Aminopropan-2-ol; Coproporphyrinogen III; Aminoimidazole ribotide; Magnesium protoporphyrin; (S)-4-Amino-5-oxopentanoate; D-1-Aminopropan-2-ol O-phosphate; Magnesium protoporphyrin monomethyl ester; N1-(5-Phospho-alpha-D-ribosyl)-5,6-dimethylbenzimidazole; Chlorophyll a; Chlorophyll b; Uroporphyrinogen I; Uroporphyrin I; Coproporphyrinogen I; Coproporphyrin I; Coproporphyrin III; Precorrin 3A; Cobyrinate; Cobinamide; alpha-Ribazole; Coenzyme F430; Sirohydrochlorin; Apoferritin; Apotransferrin; Oxyhemoglobin; Myoglobin; Cytochrome a; Catalase; Peroxidase; (3Z)-Phycocyanobilin; Bilirubin beta-diglucuronide; L-Urobilinogen; I-Urobilinogen; D-Urobilinogen; L-Urobilin; Urobilin; D-Urobilin; Pheophytin a; Bacteriopheophytin; (3Z)-Phycoerythrobilin; (3Z)-Phytochromobilin; Precorrin 6Y; Precorrin 6X; Hydrogenobyrinate; Precorrin 3B; Precorrin 4; Precorrin 8X; Precorrin 5; Hydrogenobyrinate a,c diamide; Cob(II)yrinate a,c diamide; Cob(I)yrinate a,c diamide; Adenosyl cobyrinate a,c diamide; Adenosyl cobyrinate hexaamide; Adenosyl cobinamide; Adenosyl cobinamide phosphate; Adenosine-GDP-cobinamide; Bacteriochlorophyll a; Bacteriochlorophyll b; Cobalt-sirohydrochlorin; Cobalt-precorrin 4; Cobalt-precorrin 6; Cobalt-dihydro-precorrin 6; Cobalt-precorrin 8; 15,16-Dihydrobiliverdin; 13(1)-Hydroxy-magnesium-protoporphyrin IX 13-monomethyl ester; 13(1)-Oxo-magnesium-protoporphyrin IX 13-monomethyl ester; Divinylprotochlorophyllide; Divinyl chlorophyllide a; Divinylchlorophyll a; Zn-Bacteriochlorophyll a; L-Threonine O-3-phosphate; Fe2+; Fe3+; Heme A; Heme O; Cobalt-precorrin 5A; Cobalt-precorrin 5B; Cobalt-precorrin 7; 7(1)-Hydroxychlorophyllide a; Chlorophyllide b; Cobalt-factor III; Pheophorbide a; Red chlorophyll catabolite; Pyropheophorbide a; Primary fluorescent chlorophyll catabolite; 7(1)-Hydroxychlorophyll a; 3-Vinylbacteriochlorophyllide a; 3-Hydroxyethylbacteriochlorophyllide a; 3-Hydroxyethylchlorophyllide a; Bacteriochlorophyllide a; Bacteriochlorophyllide b; 8-Ethyl-12-methyl-3-vinylbacteriochlorophyllide d; Bacteriochlorophyllide d; Bacteriochlorophyllide c; Bacteriochlorophyll d; Bacteriochlorophyll c; Ferritin; 5-Oxo-delta-bilirubin; Geranylgeranyl bacteriochlorophyllide a; Fe-coproporphyrin III; 8,12-Diethyl-3-vinylbacteriochlorophyllide d; 12-Ethyl-8-propyl-3-vinylbacteriochlorophyllide d; 12-Ethyl-8-isobutyl-3-vinylbacteriochlorophyllide d; 8-Ethyl-12-methylbacteriochlorophyllide d; 8,12-Diethylbacteriochlorophyllide d; 12-Ethyl-8-propylbacteriochlorophyllide d; 12-Ethyl-8-isobutylbacteriochlorophyllide d; Geranylgeranyl bacteriochlorophyllide b; Nickel-sirohydrochlorin; Nickel-sirohydrochlorin a,c-diamide; 15,17(3)-Seco-F430-17(3)-acid; Bacteriochlorophyllide e; Biliverdin-IX-delta; Biliverdin-IX-beta; 5-Hydroxybenzimidazole; 12,18-Didecarboxysiroheme; Dihydro-heme d1; Heme d1; 5-Methoxybenzimidazole; 5-Methoxy-6-methylbenzimidazole

This pathway is Porphyrin metabolism - Sinorhizobium numidicum.
KEGG pathway enu00860
Class: Metabolism > Metabolism of cofactors and vitamins

Porphyrins are a group of chemical compounds with the backbone ring structure consisting of four linked pyrrole units. Metal complexes of porphyrins, as well as those of corrinoids with the one-carbon shorter ring structure, play important biological roles. They include iron-containing heme, magnesium-containing chlorophyll, nickel-containing coenzyme F430 and cobalt-containing cobamide (such as vitamin B12 coenzyme) as shown in this map.

[Modules complete in this genome]
* Cobalamin biosynthesis, aerobic, uroporphyrinogen III => precorrin 2 => cobyrinate a,c-diamide (M00925)

[Related pathways]
* Purine metabolism; Alanine, aspartate and glutamate metabolism; Glycine, serine and threonine metabolism; Riboflavin metabolism
